Organism: Aliigemmobacter aestuarii. Proteins placed by automatic annotation (unreviewed entries).

Sub-pathway: L-glutamate from L-proline
Step 2 of 2: L-glutamate gamma-semialdehyde dehydrogenase (EC 1.2.1.88); proline dehydrogenase (EC 1.5.5.2). Genes: putA (E7811_13735, A0A4V3V044)
  L-glutamate 5-semialdehyde + NAD(+) + H2O = L-glutamate + NADH + 2 H(+) [RHEA:30235]
  L-proline + a quinone = (S)-1-pyrroline-5-carboxylate + a quinol + H(+) [RHEA:23784]

Pathway: L-proline degradation into L-glutamate (amino-acid degradation) in Aliigemmobacter aestuarii.
